Pathway: Glycolysis / Gluconeogenesis - Rhizobium sophoriradicis CC511
KEGG pathway rsop00010
Organism: Rhizobium sophoriradicis CC511 (Prokaryotes > Bacteria > Alphaproteobacteria > Hyphomicrobiales)
Derived from the reference map by orthology, which does not show that the pathway is active here.
Only part of this genome's gene assignments is listed here.
Class: Metabolism > Carbohydrate metabolism

Glycolysis is the process of converting glucose into pyruvate and generating small amounts of ATP (energy) and NADH (reducing power). It is a central pathway that produces important precursor metabolites: six-carbon compounds of glucose-6P and fructose-6P and three-carbon compounds of glycerone-P, glyceraldehyde-3P, glycerate-3P, phosphoenolpyruvate, and pyruvate. Acetyl-CoA, another important precursor metabolite, is produced by oxidative decarboxylation of pyruvate. When the enzyme genes of this pathway are examined in completely sequenced genomes, the reaction steps of three-carbon compounds from glycerone-P to pyruvate form a conserved core module, which is found in almost all organisms and which sometimes contains operon structures in bacterial genomes. Gluconeogenesis is a synthesis pathway of glucose from noncarbohydrate precursors. It is essentially a reversal of glycolysis with minor variations of alternative paths.

Glycolysis, core module involving three-carbon compounds (module M00002, partly present)
1. Glycerone phosphate <=> D-Glyceraldehyde 3-phosphate. D-Glyceraldehyde 3-phosphate <=> Glycerone phosphate (R01015, EC 5.3.1.1). Catalysed by triosephosphate isomerase (TIM): tpiA (N2597_09570).
2. D-Glyceraldehyde 3-phosphate <=> 3-Phospho-D-glyceroyl phosphate. D-Glyceraldehyde 3-phosphate + Orthophosphate + NAD+ <=> 3-Phospho-D-glyceroyl phosphate + NADH + H+ (R01061, EC 1.2.1.12). Catalysed by glyceraldehyde 3-phosphate dehydrogenase (phosphorylating): gap (N2597_16840).
3. 3-Phospho-D-glyceroyl phosphate <=> 3-Phospho-D-glycerate. Reaction R01512.
4. 3-Phospho-D-glycerate <=> 2-Phospho-D-glycerate. 2-Phospho-D-glycerate <=> 3-Phospho-D-glycerate (R01518, EC 5.4.2.11). Catalysed by 2,3-bisphosphoglycerate-dependent phosphoglycerate mutase: N2597_21095.
5. 2-Phospho-D-glycerate <=> Phosphoenolpyruvate. Reaction R00658.
6. Phosphoenolpyruvate => Pyruvate. ATP + Pyruvate <=> ADP + Phosphoenolpyruvate (R00200, EC 2.7.1.40). Catalysed by pyruvate kinase: pyk (N2597_17145).

Further reactions
Enzyme N6-(dihydrolipoyl)lysine <=> Enzyme N6-(lipoyl)lysine. Enzyme N6-(dihydrolipoyl)lysine + NAD+ <=> Enzyme N6-(lipoyl)lysine + NADH + H+ (R07618, EC 1.8.1.4). Catalysed by dihydrolipoyl dehydrogenase: lpdA (N2597_08575), lpdA (N2597_18900), lpdA (N2597_22415), lpdA (N2597_22650).
Pyruvate <=> Phosphoenolpyruvate. ATP + Pyruvate + Orthophosphate <=> AMP + Phosphoenolpyruvate + Diphosphate (R00206, EC 2.7.9.1). Catalysed by pyruvate, orthophosphate dikinase: ppdK (N2597_03145).
D-Glucose 1-phosphate <=> alpha-D-Glucose 6-phosphate (R00959, EC 5.4.2.2). Catalysed by phosphoglucomutase: N2597_17480.
